One subsystem of EMBL GEMs Desulfurispora thermophila DSM 16022, a genome-scale metabolic model of Desulfurispora thermophila DSM 16022: 3 reactions and 3 genes.
The model file names no subsystems; reactions are grouped by the subsystem or pathway that their identifiers have in BiGG, VMH, KEGG or MetaCyc, so a group may be only a fragment of its pathway.

1. Fatty acid  CoA ligase  hexadecanoate, EC 6.2.1.3
   ATP + Coenzyme A + Hexadecanoate (n-C16:0) => AMP + Palmitoyl-CoA (n-C16:0CoA) + Diphosphate  (cytosol)
   Genes: WP_018085441.1 or WP_018086201.1 or WP_051070548.1

2. Fatty acid  CoA ligase  hexadecenoate
   ATP + Coenzyme A + Hexadecenoate (n-C16:1) => AMP + Hexadecenoyl-CoA (n-C16:1CoA) + Diphosphate  (cytosol)
   Genes: WP_018085441.1 or WP_018086201.1 or WP_051070548.1

3. Fatty acid  CoA ligase  octadecenoate
   ATP + Coenzyme A + Octadecenoate (n-C18:1) => AMP + Octadecenoyl-CoA (n-C18:1CoA) + Diphosphate  (cytosol)
   Genes: WP_018085441.1 or WP_018086201.1 or WP_051070548.1

Subsystem: Fatty acid activation